Organism: Paenibacillus taihuensis. Proteins placed by automatic annotation (unreviewed entries).

Sub-pathway: iminoaspartate from L-aspartate (oxidase route)
Step 1 of 1: L-aspartate oxidase (EC 1.4.3.16). Genes: A8990_16115 (A0A3D9Q5Y3)
  L-aspartate + O2 = iminosuccinate + H2O2 [RHEA:25876]

Sub-pathway: nicotinate D-ribonucleotide from nicotinate
Step 1 of 1: nicotinate phosphoribosyltransferase (EC 6.3.4.21). Genes: A8990_106184 (A0A3D9SNM8)
  5-phospho-alpha-D-ribose 1-diphosphate + nicotinate + ATP + H2O = nicotinate beta-D-ribonucleotide + ADP + phosphate + diphosphate [RHEA:36163]

Sub-pathway: quinolinate from L-kynurenine
Step 2 of 3: kynureninase (EC 3.7.1.3). Genes: kynU (A8990_106152, A0A3D9SBK5)
  3-hydroxy-L-kynurenine + H2O = 3-hydroxyanthranilate + L-alanine + H(+) [RHEA:25143]
  L-kynurenine + H2O = anthranilate + L-alanine + H(+) [RHEA:16813]

Sub-pathway: quinolinate from iminoaspartate
Step 1 of 1: quinolinate synthase (EC 2.5.1.72). Genes: nadA (A8990_16114, A0A3D9Q8X2)
  iminosuccinate + dihydroxyacetone phosphate = quinolinate + phosphate + 2 H2O + H(+) [RHEA:25888]

Sub-pathway: nicotinate D-ribonucleotide from quinolinate
Step 1 of 1: nicotinate-nucleotide diphosphorylase (carboxylating) (EC 2.4.2.19). Genes: A8990_16116 (A0A3D9Q0R1)
  nicotinate beta-D-ribonucleotide + CO2 + diphosphate = quinolinate + 5-phospho-alpha-D-ribose 1-diphosphate + 2 H(+) [RHEA:12733]

Sub-pathway: deamido-NAD(+) from nicotinate D-ribonucleotide
Step 1 of 1: nicotinate-nucleotide adenylyltransferase (EC 2.7.7.18). Genes: nadD (A8990_102189, A0A3D9SE19)
  nicotinate beta-D-ribonucleotide + ATP + H(+) = deamido-NAD(+) + diphosphate [RHEA:22860]

Sub-pathway: NAD(+) from deamido-NAD(+) (ammonia route)
Step 1 of 1: NAD(+) synthase (EC 6.3.1.5). Genes: nadE (A8990_1302, A0A3D9QWZ6), nadE (A8990_106183, A0A3D9SGC5)
  deamido-NAD(+) + NH4(+) + ATP = AMP + diphosphate + NAD(+) + H(+) [RHEA:21188]

Pathway: NAD(+) biosynthesis (cofactor biosynthesis) in Paenibacillus taihuensis.
